Organism: Beta vulgaris
Source: MapMan bin assignment (PLAZA 5.0)

Genes assigned to this bin (7):
EL10Ac1g01642, EL10Ac2g03026, EL10Ac4g08180, EL10Ac4g09230, EL10Ac5g11070, EL10Ac5g11338, EL10Ac9g20783

MapMan bin: Protein modification > phosphorylation > CMGC protein kinase superfamily > CDK protein kinase families > protein kinase (CDK9)
Identifier: 18.4.3.1.8
Parent bin: Protein modification > phosphorylation > CMGC protein kinase superfamily > CDK protein kinase families
